Pinene, camphor and geraniol degradation - Anoxybacillus sp. PDR2
KEGG pathway and00907
Organism: Anoxybacillus sp. PDR2 (Prokaryotes > Bacteria > Bacilli > Anoxybacillus)
The steps and any description are KEGG's general ones. This genome's genes are matched to them by orthology.
Class: Metabolism > Metabolism of terpenoids and polyketides

## Reactions
* 3-Hydroxy-3-(4-methylpent-3-en-1-yl)glutaryl-CoA => 7-Methyl-3-oxo-6-octenoyl-CoA. 3-Hydroxy-3-(4-methylpent-3-en-1-yl)glutaryl-CoA <=> 7-Methyl-3-oxo-6-octenoyl-CoA + Acetate (R08090, EC 4.1.3.4). Catalysed by hydroxymethylglutaryl-CoA lyase: GRQ40_09710, GRQ40_10855.
* 7-Methyl-3-oxo-6-octenoyl-CoA => 5-Methylhex-4-enoyl-CoA. 7-Methyl-3-oxo-6-octenoyl-CoA + CoA <=> 5-Methylhex-4-enoyl-CoA + Acetyl-CoA (R08091, EC 2.3.1.16). Catalysed by acetyl-CoA acyltransferase: GRQ40_07285, GRQ40_15815.
* (2E)-5-Methylhexa-2,4-dienoyl-CoA => 3-Hydroxy-5-methylhex-4-enoyl-CoA. (2E)-5-Methylhexa-2,4-dienoyl-CoA + H2O <=> 3-Hydroxy-5-methylhex-4-enoyl-CoA (R08093, EC 4.2.1.17). Catalysed by enoyl-CoA hydratase: GRQ40_10645.
* 5-Methyl-3-oxo-4-hexenoyl-CoA => 3-Methylcrotonyl-CoA. 5-Methyl-3-oxo-4-hexenoyl-CoA + CoA <=> 3-Methylcrotonyl-CoA + Acetyl-CoA (R08095, EC 2.3.1.16). Catalysed by acetyl-CoA acyltransferase: GRQ40_07285, GRQ40_15815.
* cis-2-Methyl-5-isopropylhexa-2,5-dienoyl-CoA => 3-Hydroxy-2,6-dimethyl-5-methylene-heptanoyl-CoA. cis-2-Methyl-5-isopropylhexa-2,5-dienoyl-CoA + H2O <=> 3-Hydroxy-2,6-dimethyl-5-methylene-heptanoyl-CoA (R06411, EC 4.2.1.17). Catalysed by enoyl-CoA hydratase: GRQ40_10645.
* trans-2-Methyl-5-isopropylhexa-2,5-dienoyl-CoA => 3-Hydroxy-2,6-dimethyl-5-methylene-heptanoyl-CoA. trans-2-Methyl-5-isopropylhexa-2,5-dienoyl-CoA + H2O <=> 3-Hydroxy-2,6-dimethyl-5-methylene-heptanoyl-CoA (R06412, EC 4.2.1.17). Catalysed by enoyl-CoA hydratase: GRQ40_10645.

## Compounds on the reference map, across all species
Acetyl-CoA; 2-Methylpropanoyl-CoA; (+)-Camphor; (-)-Camphor; 3-(4-Methylpent-3-en-1-yl)pent-2-enedioyl-CoA; Geranial; Geraniol; Geranoyl-CoA; alpha-Pinene-oxide; 5-Oxo-1,2-campholide; (+)-Bornane-2,5-dione; 3-Methylcrotonyl-CoA; (+)-exo-5-Hydroxycamphor; (Z)-2-Methyl-5-isopropylhexa-2,5-dienal; 3-Hydroxy-3-(4-methylpent-3-en-1-yl)glutaryl-CoA; [(1R)-2,2,3-Trimethyl-5-oxocyclopent-3-enyl]acetyl-CoA; cis-Citral; (R)-(+)-Citronellal; beta-Citronellol; Nerol; alpha-Pinene; Pinocarvone; (S)-(-)-Citronellal; (-)-Citronellol; Myrtenol; Myrtenal; Myrtenic acid; Pinocarveol; trans-2-Methyl-5-isopropylhexa-2,5-dienal; trans-2-Methyl-5-isopropylhexa-2,5-dienoic acid; cis-2-Methyl-5-isopropylhexa-2,5-dienoic acid; trans-2-Methyl-5-isopropylhexa-2,5-dienoyl-CoA; cis-2-Methyl-5-isopropylhexa-2,5-dienoyl-CoA; 3-Hydroxy-2,6-dimethyl-5-methylene-heptanoyl-CoA; 2,6-Dimethyl-5-methylene-3-oxo-heptanoyl-CoA; 3-Isopropylbut-3-enoyl-CoA; 3-Isopropyl-3-butenoic acid; Geranic acid; Citronellate; Citronellyl-CoA; trans-Geranyl-CoA; 7-Methyl-3-oxo-6-octenoyl-CoA; (2E)-5-Methylhexa-2,4-dienoyl-CoA; 3-Hydroxy-5-methylhex-4-enoyl-CoA; 5-Methylhex-4-enoyl-CoA; 5-Methyl-3-oxo-4-hexenoyl-CoA; [(1R)-2,2,3-Trimethyl-5-oxocyclopent-3-enyl]acetate; Bornane-2,6-dione; [(2R)-3,3,4-Trimethyl-6-oxo-3,6-dihydro-1H-pyran-2-yl]acetyl-CoA; (+)-6-exo-Hydroxycamphor; (+)-6-endo-Hydroxycamphor; [(1S)-4-Hydroxy-2,2,3-trimethylcyclopent-3-enyl]acetate; (-)-Bornane-2,5-dione; (-)-5-Oxo-1,2-campholide; (-)-3-exo-Hydroxycamphor

## Related pathways
* Valine, leucine and isoleucine degradation
